FMN biosynthesis in Palleronia pelagia

Class: Cofactor biosynthesis. Proteins placed by automatic annotation (unreviewed entries).

Sub-pathway: FMN from riboflavin (ATP route)
Step 1 of 1: riboflavin kinase (EC 2.7.1.26); FAD synthase (EC 2.7.7.2). Genes: SAMN04488011_107144 (A0A1H8K904)
  riboflavin + ATP = FMN + ADP + H(+) [RHEA:14357]
  FMN + ATP + H(+) = FAD + diphosphate [RHEA:17237]
